Gut microbiome atlas model msp_0922: Glycerolipid metabolism
Organism: unclassified Ruminococcaceae (metagenomic species pangenome msp_0922)
13 reactions.
The model file names no subsystems; reactions are grouped by the subsystem or pathway that their identifiers have in BiGG, VMH, KEGG or MetaCyc, so a group may be only a fragment of its pathway.

- NADH + H+ + D-Glyceraldehyde → NAD + Glycerol in the cytosol. Glycerol:NAD+ oxidoreductase (EC 1.1.1.1, 1.1.1.2, 1.1.1.21, 1.1.1.72), no gene assigned.
- ATP + Glycerol → ADP + Glycerol-3-phosphate in the cytosol. ATP:glycerol 3-phosphotransferase (EC 2.7.1.30), no gene assigned.
- Glycerol-3-phosphate + Acyl-CoA → CoA + 1-Acyl-sn-glycerol 3-phosphate in the cytosol. acyl-CoA:sn-glycerol-3-phosphate 1-O-acyltransferase (EC 2.3.1.15), no gene assigned.
- 1-Acyl-sn-glycerol 3-phosphate + Acyl-CoA → CoA + 1,2-diacyl-sn-glycerol 3-phosphate in the cytosol. 1-acylglycerol-3-phosphate O-acyltransferase (EC 2.3.1.51), no gene assigned.
- NADPH + H+ + D-Glyceraldehyde → NADP + Glycerol in the cytosol. Glycerol:NADP+ oxidoreductase (EC 1.1.1.1, 1.1.1.2, 1.1.1.21, 1.1.1.72), no gene assigned.
- H2O + DGDG → Galactose + MGDG in the cytosol. Digalactosyl-diacylglycerol galactohydrolase (EC 3.2.1.22), no gene assigned.
- H2O + Glyceride → Carboxylic acid + H+ + Glycerol in the cytosol. Glycerol-ester acylhydrolase (EC 3.1.1.23, 3.1.1.79), no gene assigned.
- ATP + 1,2-Diacyl-sn-glycerol → ADP + 1,2-diacyl-sn-glycerol 3-phosphate in the cytosol. ATP:1,2-diacylglycerol 3-phosphotransferase (EC 2.7.1.107), no gene assigned.
- H2O + 1,2-Diacyl-sn-glycerol → Carboxylic acid + H+ + Glyceride in the cytosol. 1,2-Diacyl-sn-glycerol acylhydrolase (EC 3.1.1.3, 3.1.1.79), no gene assigned.
- UDP-glucose + 1,2-Diacyl-sn-glycerol ⇌ UDP + Glcbeta1->3acyl2Gro in the cytosol. UDPglucose:1,2-diacylglycerol 3-D-glucosyltransferase (EC 2.4.1.157), no gene assigned.
- UDP-glucose + Glcbeta1->3acyl2Gro ⇌ UDP + Diglucosyl-diacylglycerol in the cytosol. Diglucosyl diacylglycerol synthase (EC 2.4.1.-), no gene assigned.
- Phosphatidylglycerol + Diglucosyl-diacylglycerol ⇌ 1,2-Diacyl-sn-glycerol + Glycerophosphoglycoglycerolipid in the cytosol. Phosphatidylglycerol:membrane-derived-oligosaccharide-D-glucose (EC 2.7.8.20), no gene assigned.
- UDP-6-sulfoquinovose + 1,2-Diacyl-sn-glycerol ⇌ UDP + SQDG in the cytosol. UDP-sulfoquinovose:diacylglycerol alpha-D-sulfoquinovosyltransferase (EC 2.4.1.-), no gene assigned.